One subsystem of AGORA2 Lactococcus lactis subsp lactis Il1403, a genome-scale metabolic model of Lactococcus lactis subsp lactis Il1403, version 2.01: 22 reactions and 15 genes.
Reactions are grouped by the subsystem they have in other AGORA2 strains.

reaction | equation | compartment | EC | gene rule | PMID
Carbamoyl-Phosphate Synthase (Glutamine-Hydrolysing) | 2 ATP + L-glutamine + H2O + Bicarbonate => 2 ADP + Carbamoyl phosphate + L-glutamate + 2 H+ + phosphate | cytoplasm | 6.3.5.5 | 272623.7.1469_1.peg or 272623.7.1722_4.peg | -
aspartate carbamoyltransferase | L-aspartate + Carbamoyl phosphate => N-Carbamoyl-L-aspartate + H+ + phosphate | cytoplasm | 2.1.3.2 | 272623.7.1723_5.peg | -
Dihydroorotase | (S)-dihydroorotate + H2O <=> N-Carbamoyl-L-aspartate + H+ | cytoplasm | 3.5.2.3 | 272623.7.1146_6.peg | -
CTP Synthase (Glutamine) | ATP + L-glutamine + H2O + UTP => ADP + CTP + L-glutamate + 2 H+ + phosphate | cytoplasm | 6.3.4.2 | 272623.7.531_19.peg | -
Fumarate dependent DHORD | (S)-dihydroorotate + Fumarate => Orotate + Succinate | cytoplasm | 1.3.98.1 | 272623.7.1666_9.peg | -
Orotidine-5-phosphate pyrophosphate phosphoribosyltransferase | Orotate + 5-Phospho-alpha-D-ribose 1-diphosphate => Orotidine 5-phosphate + Diphosphate | cytoplasm | 2.4.2.10 | 272623.7.1145_13.peg | -
Orotidine-5-Phosphate Decarboxylase | H+ + Orotidine 5-phosphate => CO2 + UMP | cytoplasm | 4.1.1.23 | 272623.7.1451_14.peg | -
Uridine Kinase (ATP:Uridine) | ATP + Uridine => ADP + H+ + UMP | cytoplasm | 2.7.1.213, 2.7.1.48 | g.613.peg.397 | -
cytidine kinase (dCTP:Cytidine) | Cytidine + dCTP => CMP + dCDP + H+ | cytoplasm | 2.7.1.48 | g.613.peg.397 | -
cytidine kinase (dUTP:Cytidine) | Cytidine + dUTP => CMP + dUDP + H+ | cytoplasm | 2.7.1.48 | g.613.peg.397 | -
cytidine kinase (dATP:Cytidine) | Cytidine + dATP => CMP + dADP + H+ | cytoplasm | 2.7.1.48 | g.613.peg.397 | -
cytidine kinase (dGTP:Cytidine) | Cytidine + dGTP => CMP + dGDP + H+ | cytoplasm | 2.7.1.48 | g.613.peg.397 | -
cytidine kinase (dTTP:Cytidine) | Cytidine + dTTP => CMP + dTDP + H+ | cytoplasm | 2.7.1.48 | g.613.peg.397 | -
uridine kinase (GTP:Uridine) | GTP + Uridine => GDP + H+ + UMP | cytoplasm | 2.7.1.48 | g.613.peg.397 | -
uridine kinase (ITP:Uridine) | ITP(3-) + Uridine => H+ + IDP(3-) + UMP | cytoplasm | 2.7.1.48 | g.613.peg.397 | -
uridine kinase (UTP:Uridine) | Uridine + UTP => H+ + UDP + UMP | cytoplasm | 2.7.1.48 | g.613.peg.397 | -
uridine kinase (dCTP:Uridine) | dCTP + Uridine => dCDP + H+ + UMP | cytoplasm | 2.7.1.48 | g.613.peg.397 | -
uridine kinase (dUTP:Uridine) | dUTP + Uridine => dUDP + H+ + UMP | cytoplasm | 2.7.1.48 | g.613.peg.397 | -
uridine kinase (dATP:Uridine) | dATP + Uridine => dADP + H+ + UMP | cytoplasm | 2.7.1.48 | g.613.peg.397 | -
uridine kinase (dGTP:Uridine) | dGTP + Uridine => dGDP + H+ + UMP | cytoplasm | 2.7.1.48 | g.613.peg.397 | -
uridine kinase (dTTP:Uridine) | dTTP + Uridine => dTDP + H+ + UMP | cytoplasm | 2.7.1.48 | g.613.peg.397 | -
yUMP synthetase | alpha-D-Ribose 5-phosphate + uracil <=> H2O + Pseudouridine 5-phosphate | cytoplasm | 4.2.1.70 | (g.613.peg.262 and g.613.peg.1592) or (g.613.peg.784 and g.613.peg.222 and unknown gene and g.613.peg.1813 and unknown gene and g.613.peg.811) | -

Genes: 272623.7.1723_5.peg, 272623.7.1469_1.peg, 272623.7.1722_4.peg, 272623.7.531_19.peg, 272623.7.1666_9.peg, 272623.7.1146_6.peg, 272623.7.1451_14.peg, 272623.7.1145_13.peg, g.613.peg.397, g.613.peg.262, g.613.peg.1592, g.613.peg.784, g.613.peg.222, g.613.peg.1813, g.613.peg.811

Subsystem: Pyrimidine synthesis